One subsystem of 1547448.3 (emmamglass/ProbioticsAndWomensHealth), a genome-scale metabolic model of Arachnia rubra: 11 reactions and 7 genes.
The model file names no subsystems; reactions are grouped by the subsystem or pathway that their identifiers have in BiGG, VMH, KEGG or MetaCyc, so a group may be only a fragment of its pathway.
Gene identifiers with a prefix, such as tmr:Tmar_1820, appear to be sequence matches in KEGG and can belong to other species.

- 5-Carboxy-2-oxohept-3-enedioate + H+ -> 2-Hydroxyhepta-2,4-dienedioate + CO2 in the cytosol. 5-Oxopent-3-ene-1,2,5-tricarboxylate carboxy-lyase (EC 4.1.1.68), encoded by tmr:Tmar_1820.
- 2-Oxohept-3-enedioate <-> 2-Hydroxyhepta-2,4-dienedioate in the cytosol. rxn02885 (EC 5.3.2.M1, 5.3.3.-), encoded by tmr:Tmar_1820.
- L-Adrenaline + H2O + O2 -> 3,4-Dihydroxymandelaldehyde + H2O2 + Methanamine in the cytosol. Adrenaline Oxidase (EC 1.4.3.4), encoded by ppc:HMPREF9154_2801.
- NADH + H+ + 3,4-Dihydroxymandelaldehyde <-> 3,4-Dihydroxyphenylethyleneglycol + NAD in the cytosol. 3,4-Dihydroxyphenylglycolaldehyde Reductase (EC 1.1.1.1), encoded by bll:BLJ_0603 or blf:BLIF_0541 or ene:ENT_01630 or dtu:Dtur_0334.
- L-Normetanephrine + H2O + O2 -> 3-Methoxy-4-hydroxyphenylglycolaldehyde + NH3 + H2O2 in the cytosol. Normetanephrine Oxidase (EC 1.4.3.4), encoded by ppc:HMPREF9154_2801.
- Dopamine + H2O + O2 -> Protocatechuatealdehyde + NH3 + H2O2 in the cytosol. 4-(2-Aminoethyl)-1,2-benzenediol:oxygen (EC 1.4.3.21, 1.4.3.4, 1.4.3.6), encoded by ppc:HMPREF9154_2801.
- Tyramine + H2O + O2 -> 4-Hydroxyphenylacetaldehyde + NH3 + H2O2 in the cytosol. Tyramine:oxygen oxidoreductase(deaminating)(flavin-containing) (EC 1.4.3.21, 1.4.3.4, 1.4.3.6), encoded by ppc:HMPREF9154_2801.
- L-Metanephrine + H2O + O2 -> H2O2 + Methanamine + 3-Methoxy-4-hydroxyphenylglycolaldehyde in the cytosol. Metanephrine Oxidase (EC 1.4.3.4), encoded by ppc:HMPREF9154_2801.
- 3-Methoxytyramine + H2O + O2 -> 3-Methoxy-4-hydroxyphenylacetaldehyde + NH3 + H2O2 in the cytosol. 3-Methoxytyramine:Oxygen Oxidoreductase (Deaminating) (Copper-Containing) (EC 1.4.3.4), encoded by ppc:HMPREF9154_2801.
- Arterenol + H2O + O2 -> NH3 + H2O2 + 3,4-Dihydroxymandelaldehyde in the cytosol. Noradrenaline Oxidase (EC 1.4.3.4), encoded by ppc:HMPREF9154_2801.
- Maleylpyruvate <-> 3-Fumarylpyruvate in the cytosol. 3-Maleylpyruvate cis-trans-isomerase (EC 5.2.1.2, 5.2.1.4), encoded by ppc:HMPREF9154_1893.

Subsystem: Tyrosine metabolism